Organism: Propioniciclava flava. Proteins placed by automatic annotation (unreviewed entries).

Sub-pathway: phenylpyruvate from prephenate
Step 1 of 1: prephenate dehydratase (EC 4.2.1.51). Genes: pheA (C1706_12260, A0A4Q2EEQ3)
  prephenate + H(+) = 3-phenylpyruvate + CO2 + H2O [RHEA:21648]

Pathway: L-phenylalanine biosynthesis (amino-acid biosynthesis) in Propioniciclava flava.
